One subsystem of EMBL GEMs Pseudooceanicola nanhaiensis DSM 18065, a genome-scale metabolic model of Pseudooceanicola nanhaiensis DSM 18065: 101 reactions and 89 genes.
The model file names no subsystems; reactions are grouped by the subsystem or pathway that their identifiers have in BiGG, VMH, KEGG or MetaCyc, so a group may be only a fragment of its pathway.

1. S-Propane-1,2-diol facilitated transport
   (S)-Propane-1,2-diol [extracellular space] ⇌ (S)-Propane-1,2-diol [cytosol]

2. Lacaldehyde reductase (S-propane-1,2-diol forming), EC 1.1.1.77
   H+ + L-Lactaldehyde + NADH ⇌ (S)-Propane-1,2-diol + NAD+  (cytosol)
   Genes: Q344_RS0118835

3. 5-dehydro-D-gluconate reductase, EC 1.1.1.69
   5-Dehydro-D-gluconate + H+ + NADPH ⇌ D-Gluconate + NADP+  (cytosol)
   Genes: Q344_RS0114370 or Q344_RS23820

4. Gluconokinase, EC 2.7.1.12
   ATP + D-Gluconate → 6-Phospho-D-gluconate + ADP + H+  (cytosol)

5. Arabinose-5-phosphate isomerase, EC 5.3.1.13
   D-Ribulose 5-phosphate ⇌ D-Arabinose 5-phosphate  (cytosol)
   Genes: Q344_RS0113060

6. Adenosine hydrolase, EC 3.2.2.8
   Adenosine + H2O → Adenine + D-Ribose  (cytosol)
   Genes: Q344_RS23390

7. Ribokinase, EC 2.7.1.15
   ATP + D-Ribose → ADP + H+ + Alpha-D-Ribose 5-phosphate  (cytosol)
   Genes: Q344_RS0112405

8. Phosphopentomutase, EC 5.4.2, 5.4.2.2, 5.4.2.7
   Alpha-D-Ribose 1-phosphate ⇌ Alpha-D-Ribose 5-phosphate  (cytosol)
   Genes: Q344_RS26550

9. Alcohol dehydrogenase (methanol), EC 1.1.1.244
   Methanol + NAD+ ⇌ Formaldehyde + H+ + NADH  (cytosol)
   Genes: Q344_RS0118835

10. Alcohol dehydrogenase (glycerol), EC 1.1.1.72
   D-Glyceraldehyde + H+ + NADH ⇌ Glycerol + NAD+  (cytosol)
   Genes: Q344_RS0116185 or Q344_RS0117405

11. Glycerol kinase, EC 2.7.1.30
   ATP + Glycerol → ADP + Glycerol 3-phosphate + H+  (cytosol)
   Genes: glpK

12. Glycerol-3-phosphate dehydrogenase (NADP), EC 1.1.1.94
   Glycerol 3-phosphate + NADP+ ⇌ Dihydroxyacetone phosphate + H+ + NADPH  (cytosol)
   Genes: Q344_RS0112155

13. Alcohol dehydrogenase (butanol), EC 1.1.1, 1.1.1.-
   NAD+ + Butanol ⇌ Butanal + H+ + NADH  (cytosol)
   Genes: Q344_RS0117405 or Q344_RS0118835

14. Aldehyde dehydrogenase (butanal, NAD)
   Butanal + H2O + NAD+ → Butyrate (n-C4:0) + 2 H+ + NADH  (cytosol)
   Genes: Q344_RS0111035

15. Acetyl-CoA:butyrate-CoA transferase, EC 2.8.3.8
   Acetyl-CoA + Butyrate (n-C4:0) → Acetate + Butanoyl-CoA  (cytosol)
   Genes: Q344_RS0115855 and Q344_RS0120555

16. Fatty acid oxidation (Butanoyl-CoA )
   Butanoyl-CoA + FAD + H2O + NAD+ → Acetoacetyl-CoA + FADH2 + H+ + NADH  (cytosol)
   Genes: Q344_RS0111880 and Q344_RS0111305

17. Aldehyde dehydrogenase (phenylacetaldehyde, NAD), EC 1.2.1.5
   H2O + NAD+ + Phenylacetaldehyde ⇌ 2 H+ + NADH + Phenylacetic acid  (cytosol)
   Genes: phnY

18. Phenylacetate-CoA ligase, EC 6.2.1.30
   ATP + CoA + Phenylacetic acid → AMP + Phenylacetyl-CoA + Diphosphate  (cytosol)
   Genes: WP_028284913.1 or Q344_RS0113725 or Q344_RS0121375

19. Ring 1,2-phenylacetyl-CoA epoxidase (NADPH)
   H+ + NADPH + O2 + Phenylacetyl-CoA → H2O + NADP+ + Ring 1,2-epoxyphenylacetyl-CoA  (cytosol)

20. Ring 1,2-epoxyphenylacetyl-CoA isomerase (oxepin-CoA forming)
   Ring 1,2-epoxyphenylacetyl-CoA ⇌ 2-oxepin-2(3H)-ylideneacetyl-CoA  (cytosol)
   Genes: Q344_RS0108110

21. Oxepin-CoA hydrolase/ 3-oxo-5,6-dehydrosuberyl-CoA semialdehyde dehydrogenase (NADP+)
   2-oxepin-2(3H)-ylideneacetyl-CoA + 2 H2O + NADP+ → 3-oxo-5,6-dehydrosuberyl-CoA + 2 H+ + NADPH  (cytosol)
   Genes: Q344_RS0122530 or Q344_RS0122250

22. 3-oxo-5,6-dehydrosuberyl-CoA thiolase, EC 2.3.1.223
   3-oxo-5,6-dehydrosuberyl-CoA + CoA → 2,3-dehydroadipyl-CoA + Acetyl-CoA  (cytosol)
   Genes: Q344_RS0108110 and pcaF

23. 2,3-dehydroadipyl-CoA hydratase, EC 4.2.1.17
   2,3-dehydroadipyl-CoA + H2O ⇌ (3S)-3-Hydroxyadipyl-CoA  (cytosol)
   Genes: Q344_RS0100450 or Q344_RS0111890 or Q344_RS0111305

24. 3-hydroxyadipyl-CoA dehydrogenase (NAD+), EC 1.1.1.35
   (3S)-3-Hydroxyadipyl-CoA + NAD+ ⇌ H+ + NADH + 3-Oxoadipyl-CoA  (cytosol)
   Genes: Q344_RS24755

25. Acetyl-CoA:hexanoate-CoA transferase, EC 2.8.3.8
   Acetyl-CoA + Hexanoate (n-C6:0) → Acetate + Hexanoyl-CoA (n-C6:0CoA)  (cytosol)
   Genes: Q344_RS0115855 and Q344_RS0120555

26. Aldehyde dehydrogenase (propanal, NADP)
   H2O + NADP+ + Propanal → 2 H+ + NADPH + Propionate (n-C3:0)  (cytosol)
   Genes: Q344_RS0111035

27. Acetate-CoA ligase (ADP-forming), EC 6.2.1.13
   ATP + CoA + Propionate (n-C3:0) → ADP + Phosphate + Propanoyl-CoA  (cytosol)
   Genes: acs

28. 2-methylcitrate synthase, EC 2.3.3.5
   H2O + Oxaloacetate + Propanoyl-CoA → 2-Methylcitrate + CoA + H+  (cytosol)

29. 2-methylcitrate dehydratase, EC 4.2.1.79
   2-Methylcitrate → Cis-2-Methylaconitate + H2O  (cytosol)

30. 2-methylisocitrate dehydratase, EC 4.2.1.99
   Cis-2-Methylaconitate + H2O ⇌ Methylisocitrate  (cytosol)
   Genes: acnA

31. Methylisocitrate lyase, EC 4.1.3.30
   Methylisocitrate ⇌ Pyruvate + Succinate  (cytosol)
   Genes: aepX

32. 2-dehydro-3-deoxy-6-phosphogalactonate aldolase, EC 4.1.2.55
   2-Dehydro-3-deoxy-D-galactonate 6-phosphate ⇌ Glyceraldehyde 3-phosphate + Pyruvate  (cytosol)
   Genes: Q344_RS0105710

33. Phosphate acetyltransferase, EC 2.3.1.8
   Phosphate + Propanoyl-CoA → CoA + Propanoyl phosphate  (cytosol)

34. Propionate kinase, EC 2.7.2.15
   ADP + Propanoyl phosphate ⇌ ATP + Propionate (n-C3:0)  (cytosol)
   Genes: Q344_RS0111575 or otsB

35. Allantoate amidohydrolase, EC 3.5.3.9
   Allantoate + 2 H+ + 2 H2O → CO2 + 2 Ammonium + (-)-Ureidoglycolate  (cytosol)
   Genes: Q344_RS0100320 or Q344_RS0113660

36. L-fucose isomerase, EC 5.3.1.3
   D Arabinose ⇌ D-Ribulose  (cytosol)
   Genes: mutS

37. 3,5-cyclic-nucleotide phosphodiesterase
   H2O + Cyclic diguanosine monophosphate → H+ + 5-Phosphoguanylyl(3->5)guanosine  (cytosol)
   Genes: ctrA or Q344_RS0105540 or Q344_RS0112680 or Q344_RS0116915 or Q344_RS0102835

38. Cytidine hydrolase, EC 3.2.2.8
   Cytidine + H2O → Cytosine + D-Ribose  (cytosol)
   Genes: Q344_RS0106110 or Q344_RS23390

39. 2,4-dihydroxyhept-2-ene-1,7-dioic acid aldolase, EC 4.1.2.52
   2,4-Dihydroxyhept-2-enedioate → Pyruvate + Succinic semialdehyde  (cytosol)

40. Glycerol-2-phosphate phosphatase, EC 3.1.3.19
   Glycerol 2-phosphate + H2O → Glycerol + Phosphate  (cytosol)
   Genes: Q344_RS0102105

41. Galactonate dehydratase, EC 4.2.1.6
   D-Galactonate → 2-Dehydro-3-deoxy-D-galactonate + H2O  (cytosol)
   Genes: Q344_RS0105710 or Q344_RS0114720

42. 2-dehydro-3-deoxygalactonokinase, EC 2.7.1.58
   2-Dehydro-3-deoxy-D-galactonate + ATP → 2-Dehydro-3-deoxy-D-galactonate 6-phosphate + ADP + H+  (cytosol)
   Genes: Q344_RS0105715

43. Galactokinase, EC 2.7.1.6
   ATP + D-Galactose ⇌ ADP + Alpha-D-Galactose 1-phosphate + H+  (cytosol)

44. UDPglucose--hexose-1-phosphate uridylyltransferase, EC 2.7.7.12
   Alpha-D-Galactose 1-phosphate + UDPglucose ⇌ D-Glucose 1-phosphate + UDPgalactose  (cytosol)

45. Phosphoglucomutase, EC 5.4.2.5
   D-Glucose 1-phosphate ⇌ D-Glucose 6-phosphate  (cytosol)
   Genes: glmM or gpmI

46. Alpha,alpha-trehalose-phosphate synthase (UDP-forming), EC 2.4.1.15
   D-Glucose 6-phosphate + UDPglucose → H+ + Alpha,alpha'-Trehalose 6-phosphate + UDP  (cytosol)
   Genes: Q344_RS24455

47. Trehalose-6-phosphate hydrolase, EC 3.2.1.93
   H2O + Alpha,alpha'-Trehalose 6-phosphate → D-Glucose 6-phosphate + D-Glucose  (cytosol)
   Genes: WP_084178497.1

48. Xylose isomerase, EC 5.3.1.5
   D-Glucose ⇌ D-Fructose  (cytosol)
   Genes: xylA

49. Hexokinase (D-fructose:ATP), EC 2.7.1.4
   ATP + D-Fructose → ADP + D-Fructose 6-phosphate + H+  (cytosol)
   Genes: Q344_RS0102550 or Q344_RS0105310

50. Trehalose-phosphatase, EC 3.1.3.12
   H2O + Alpha,alpha'-Trehalose 6-phosphate → Phosphate + Trehalose  (cytosol)
   Genes: Q344_RS0111575 or otsB

51. Maltose trehalose isomerase, EC 5.4.99.16
   Trehalose ⇌ Maltose  (cytosol)
   Genes: treS or WP_084178497.1

52. Amylomaltase (maltotriose), EC 2.4.1.25
   Maltose + Maltotriose → D-Glucose + Maltotetraose  (cytosol)
   Genes: malQ

53. Amylomaltase (maltotetraose), EC 2.4.1.25
   Maltose + Maltotetraose → D-Glucose + Maltopentaose  (cytosol)
   Genes: malQ

54. Amylomaltase (maltopentaose), EC 2.4.1.25
   Maltose + Maltopentaose → D-Glucose + Maltohexaose  (cytosol)
   Genes: malQ

55. Amylomaltase (maltohexaose), EC 2.4.1.25
   Maltose + Maltohexaose → D-Glucose + Maltoheptaose  (cytosol)
   Genes: malQ

56. Maltooligosyltrehalose synthase (maltoheptaose)
   Maltoheptaose → Maltopentaosyltrehalose  (cytosol)

57. Maltooligosyltrehalose trehalohydrolase (maltopentaosyltrehalose)
   H2O + Maltopentaosyltrehalose → Maltopentaose + Trehalose  (cytosol)
   Genes: treZ

58. Maltooligosyltrehalose synthase (maltopentaose)
   Maltopentaose → Maltotriosyltrehalose  (cytosol)

59. Maltooligosyltrehalose trehalohydrolase (maltotriosyltrehalose)
   H2O + Maltotriosyltrehalose → Maltotriose + Trehalose  (cytosol)
   Genes: treZ

60. Maltooligosyltrehalose synthase (maltohexaose)
   Maltohexaose → Maltotetraosyltrehalose  (cytosol)

61. Maltooligosyltrehalose trehalohydrolase (maltotetraosyltrehalose)
   H2O + Maltotetraosyltrehalose → Maltotetraose + Trehalose  (cytosol)
   Genes: treZ

62. Maltooligosyltrehalose synthase (maltotetraose)
   Maltotetraose → Maltosyltrehalose  (cytosol)

63. Maltooligosyltrehalose trehalohydrolase (maltosyltrehalose)
   H2O + Maltosyltrehalose → Maltose + Trehalose  (cytosol)
   Genes: treZ

64. UDPglucose 4-epimerase, EC 5.1.3.2
   UDPglucose ⇌ UDPgalactose  (cytosol)
   Genes: Q344_RS0102480 or Q344_RS0112620 or galE or Q344_RS0120475

65. Glucuronate isomerase (D-glucuronate), EC 5.3.1.12
   D-Glucuronate ⇌ D-Fructuronate  (cytosol)

66. Mannonate oxidoreductase, EC 1.1.1.57
   D-Mannonate + NAD+ ⇌ D-Fructuronate + H+ + NADH  (cytosol)
   Genes: Q344_RS0102545

67. Hydroxypyruvate isomerase, EC 5.3.1.22
   Hydroxypyruvate ⇌ 2-Hydroxy-3-oxopropanoate  (cytosol)
   Genes: Q344_RS0113105

68. Tartronate semialdehyde reductase, EC 1.1.1.60
   2-Hydroxy-3-oxopropanoate + H+ + NADH ⇌ (R)-Glycerate + NAD+  (cytosol)
   Genes: Q344_RS0105575 or Q344_RS0109945 or WP_051630747.1

69. Hydroxypyruvate reductase (NADH), EC 1.1.1.81
   H+ + Hydroxypyruvate + NADH → (R)-Glycerate + NAD+  (cytosol)
   Genes: Q344_RS0109680 or serA or Q344_RS0119265 or Q344_RS23470

70. Hydroxypyruvate reductase (NADPH), EC 1.1.1.81
   H+ + Hydroxypyruvate + NADPH → (R)-Glycerate + NADP+  (cytosol)
   Genes: Q344_RS0109680 or Q344_RS23470

71. B-galactosidase, EC 3.2.1.23
   H2O + Lactose → D-Galactose + D-Glucose  (periplasm)

72. Lactaldehyde dehydrogenase, EC 1.2.1.22
   H2O + L-Lactaldehyde + NAD+ → 2 H+ + L-Lactate + NADH  (cytosol)
   Genes: Q344_RS0111035 or Q344_RS0116185

73. Methylmalonyl-CoA mutase
   Succinyl-CoA → (S)-Methylmalonyl-CoA  (cytosol)
   Genes: scpA

74. Methylmalonyl-CoA decarboxylase, EC 4.1.1.9
   H+ + (S)-Methylmalonyl-CoA → CO2 + Propanoyl-CoA  (cytosol)

75. Methylmalonyl-CoA epimerase, EC 5.1.99.1
   (R)-Methylmalonyl-CoA ⇌ (S)-Methylmalonyl-CoA  (cytosol)
   Genes: Q344_RS0102610 or mce

76. Methylmalonyl-CoA mutase, EC 5.4.99.2
   Succinyl-CoA → (R)-Methylmalonyl-CoA  (cytosol)
   Genes: scpA

77. D-mannonate hydrolyase, EC 4.2.1.8
   D-Mannonate → 2-Dehydro-3-deoxy-D-gluconate + H2O  (cytosol)

78. 2-dehydro-3-deoxygluconokinase, EC 2.7.1.45
   2-Dehydro-3-deoxy-D-gluconate + ATP → 2-Dehydro-3-deoxy-D-gluconate 6-phosphate + ADP + H+  (cytosol)
   Genes: Q344_RS0113795

79. 2-oxopent-4-enoate hydratase, EC 4.2.1.80
   H2O + 2-Oxopent-4-enoate → 4-Hydroxy-2-oxopentanoate  (cytosol)

80. Phosphoglycolate phosphatase, EC 3.1.3.18
   2-Phosphoglycolate + H2O → Glycolate + Phosphate  (cytosol)
   Genes: Q344_RS0102815 or Q344_RS0104330

81. Glycolate oxidase
   Glycolate + Ubiquinone-8 → Glyoxylate + Ubiquinol-8  (cytosol)
   Genes: Q344_RS0112490 and Q344_RS0112495 and glcF

82. Glycolate oxidase
   Glycolate + Menaquinone 8 → Glyoxylate + Menaquinol 8  (cytosol)
   Genes: Q344_RS0112490 and Q344_RS0112495 and glcF

83. Glycolate oxidase
   2-Demethylmenaquinone 8 + Glycolate → 2-Demethylmenaquinol 8 + Glyoxylate  (cytosol)
   Genes: Q344_RS0112490 and Q344_RS0112495 and glcF

84. Phosphomannomutase, EC 5.4.2.8
   D-Mannose 1-phosphate ⇌ D-Mannose 6-phosphate  (cytosol)
   Genes: Q344_RS0117365

85. Phosphopentomutase 2 (deoxyribose), EC 5.4.2.7
   2-Deoxy-D-ribose 1-phosphate ⇌ 2-Deoxy-D-ribose 5-phosphate  (cytosol)
   Genes: Q344_RS26550

86. Deoxyribose-phosphate aldolase, EC 4.1.2.4
   2-Deoxy-D-ribose 5-phosphate → Acetaldehyde + Glyceraldehyde 3-phosphate  (cytosol)
   Genes: deoC

87. Aldehyde dehydrogenase (acetaldehyde, NAD), EC 1.2.1.5
   Acetaldehyde + H2O + NAD+ → Acetate + 2 H+ + NADH  (cytosol)
   Genes: phnY or WP_028285850.1 or Q344_RS0110530 or Q344_RS0111035

88. Aldehyde dehydrogenase (acetaldehyde, NADP), EC 1.2.1.5
   Acetaldehyde + H2O + NADP+ → Acetate + 2 H+ + NADPH  (cytosol)
   Genes: Q344_RS0111035

89. Taurine dioxygenase, EC 1.14.11.17
   2-Oxoglutarate + O2 + Taurine → Aminoacetaldehyde + CO2 + H+ + Sulfite + Succinate  (cytosol)
   Genes: Q344_RS0114545

90. Uridine hydrolase, EC 3.2.2.3
   H2O + Uridine → D-Ribose + Uracil  (cytosol)
   Genes: Q344_RS0106110 or Q344_RS23390

91. Xylose isomerase, EC 5.3.1.5
   D-Xylose ⇌ D-Xylulose  (cytosol)
   Genes: xylA

92. Xylulokinase, EC 2.7.1.17
   ATP + D-Xylulose → ADP + H+ + D-Xylulose 5-phosphate  (cytosol)
   Genes: xylB

93. L-ribulose-phosphate 4-epimerase, EC 5.1.3.4
   L-Ribulose 5-phosphate ⇌ D-Xylulose 5-phosphate  (cytosol)
   Genes: Q344_RS0115585

94. L-xylulokinase, EC 2.7.1.53
   ATP + L-Xylulose → ADP + H+ + L-Xylulose 5-phosphate  (cytosol)

95. L-xylulose 5-phosphate 3-epimerase, EC 5.1.3.22
   L-Xylulose 5-phosphate → L-Ribulose 5-phosphate  (cytosol)

96. Formyl-CoA Transferase, EC 2.8.3.16
   Formyl-CoA + Oxalate ⇌ Formate + Oxalyl-CoA  (cytosol)
   Genes: Q344_RS0100425 or Q344_RS0105500

97. Oxalyl-CoA decarboxylase, EC 4.1.1.8
   H+ + Oxalyl-CoA → CO2 + Formyl-CoA  (cytosol)

98. Gamma-glutamyl-gamma aminobutyric acid dehydrogenase, EC 1.2.1.-
   Gamma-glutamyl-gamma-butyraldehyde + H2O + NADP+ ⇌ Gamma-glutamyl-gamma aminobutyric acid + 2 H+ + NADPH  (cytosol)
   Genes: phnY

99. Gamma-glutamyl-gamma-aminobutyric acid hydrolase, EC 3.5.1.94
   Gamma-glutamyl-gamma aminobutyric acid + H2O → 4-Aminobutanoate + L-Glutamate  (cytosol)
   Genes: Q344_RS0104225

100. Gamma glutamyl putrescine synthase, EC 6.3.1.11
   ATP + L-Glutamate + Putrescine → ADP + Gamma-glutamyl-putrescine + H+ + Phosphate  (cytosol)
   Genes: Q344_RS0107725

101. Gamma glutamyl putrescine oxidase
   Gamma-glutamyl-putrescine + H2O + O2 → Gamma-glutamyl-gamma-butyraldehyde + Hydrogen peroxide + Ammonium  (cytosol)
   Genes: Q344_RS0107730

Subsystem: Alternate Carbon Metabolism